# Protein modification > phosphorylation > TKL protein kinase superfamily > protein kinase (Extensin)

Organism: Trochodendron aralioides
Source: MapMan bin assignment (PLAZA 5.0)

Genes assigned to this bin (10):
TAR362G0567, TAR365G1200, TAR383G0447, TAR486G0001, TAR624G1145, TAR626G1051, TAR633G1995, TAR636G0560, TAR636G0738, TAR636G2484

Identifier: 18.4.1.18
Parent bin: Protein modification > phosphorylation > TKL protein kinase superfamily
